Organism: Candidatus Izimaplasma bacterium HR1, genome GCA_000755705.1 (Mycoplasmota); 10 of 21 orthologous groups of one pathway present.

- TufA, Translation elongation factor EF-Tu, a GTPase (COG0050): KQ51_00130 (AIO18034.1, 396 aa)
- Pth, Peptidyl-tRNA hydrolase (COG0193; EC 3.1.1.29): KQ51_00395 (AIO18283.1, 182 aa)
  an N-acyl-L-alpha-aminoacyl-tRNA + H2O = an N-acyl-L-amino acid + a tRNA + H(+)
- PrfA, Protein chain release factor RF1 (COG0216): KQ51_00107 (AIO18011.1, 354 aa)
- Efp, Translation elongation factor P (EF-P)/translation initiation factor 5A (eIF-5A) (COG0231): KQ51_01482 (AIO19358.1, 186 aa)
- Tsf, Translation elongation factor EF-Ts (COG0264): KQ51_00014 (AIO17918.1, 291 aa)
- InfC, Translation initiation factor IF-3 (COG0290): KQ51_01424 (AIO19300.1, 208 aa)
- InfA, Translation initiation factor IF-1 (COG0361): KQ51_00207 (AIO18110.1, 72 aa)
- FusA, Translation elongation factor EF-G, a GTPase (COG0480): KQ51_00131 (AIO18035.1, 689 aa), KQ51_00982 (AIO18861.1, 690 aa)
- InfB, Translation initiation factor IF-2, a GTPase (COG0532): KQ51_00844 (AIO18724.1, 607 aa)
- PrfB, Protein chain release factor PrfB (COG1186): KQ51_00910 (AIO18790.1, 366 aa)
Not found in this genome: SUI1 (COG0023), SUI2 (COG1093), GCD2 (COG1184), eRF1 (COG1503), GCD7 (COG1601), TIF6 (COG1976), EFB1 (COG2092), SelB (COG3276), PrfC (COG4108), TEF1 (COG5256), GCD11 (COG5257)

Pathway or system: Translation factors.
